One subsystem of EMBL GEMs Bellilinea caldifistulae GOMI 1, a genome-scale metabolic model of Bellilinea caldifistulae GOMI 1: 5 reactions and 7 genes.
The model file names no subsystems; reactions are grouped by the subsystem or pathway that their identifiers have in BiGG, VMH, KEGG or MetaCyc, so a group may be only a fragment of its pathway.

reaction | equation | compartment | EC | gene rule | PMID
Isobutyryl-CoA mutase | Butanoyl-CoA ⇌ Isobutyryl-CoA | cytosol | 5.4.99.13 | WP_061912946.1 and WP_061918260.1 | -
Inositol 2-dehydrogenase | Myo-Inositol + NAD+ → H+ + NADH + 2-Inosose | cytosol | 1.1.1.18 | WP_061915086.1 or WP_061915091.1 | -
3-oxoacid CoA-transferase (Succinyl-CoA: acetoacetate) | Acetoacetate + Succinyl-CoA → Acetoacetyl-CoA + Succinate | cytosol | 2.8.3.5 | WP_082148939.1 | -
Pyruvate synthase | CoA + Pyruvate + Ferredoxin (oxidized form 4:2) → Acetyl-CoA + CO2 + H+ + Ferredoxin (reduced form 4:2) | cytosol | - | WP_061914010.1 | -
Pyruvate,phosphate dikinase. | ATP + Phosphate + Pyruvate → AMP + H+ + Phosphoenolpyruvate + Diphosphate | cytosol | 2.7.9.1 | WP_061918186.1 | -

Genes: WP_061912946.1, WP_061918260.1, WP_061915086.1, WP_061915091.1, WP_082148939.1, WP_061914010.1, WP_061918186.1

Subsystem: Central Metabolism